1-deoxy-D-xylulose 5-phosphate biosynthesis in Corynebacterium sanguinis

Class: Metabolic intermediate biosynthesis. Proteins placed by automatic annotation (unreviewed entries).

Sub-pathway: 1-deoxy-D-xylulose 5-phosphate from D-glyceraldehyde 3-phosphate and pyruvate
Step 1 of 1: 1-deoxy-D-xylulose-5-phosphate synthase (EC 2.2.1.7). Genes: dxs (H0H28_01835, A0A838WYK7)
  D-glyceraldehyde 3-phosphate + pyruvate + H(+) = 1-deoxy-D-xylulose 5-phosphate + CO2 [RHEA:12605]
